Organism: Formosa agariphila KMM 3901. Proteins placed by automatic annotation (unreviewed entries).

Sub-pathway: L-glutamate from L-proline
Step 2 of 2: L-glutamate gamma-semialdehyde dehydrogenase (EC 1.2.1.88). Genes: BN863_4890 (T2KIF1)
  L-glutamate 5-semialdehyde + NAD(+) + H2O = L-glutamate + NADH + 2 H(+) [RHEA:30235]

Pathway: L-proline degradation into L-glutamate (amino-acid degradation) in Formosa agariphila KMM 3901.
